# Phenylalanine metabolism - Staphylococcus argenteus
KEGG pathway suh00360
Organism: Staphylococcus argenteus (Prokaryotes > Bacteria > Bacilli > Staphylococcus)
Genes are placed on KEGG's reference pathway by orthology. The organism may not use every step.
Class: Metabolism > Amino acid metabolism

[Reactions]
  Phenylpyruvate <=> L-Phenylalanine. L-Phenylalanine + 2-Oxoglutarate <=> Phenylpyruvate + L-Glutamate (R00694, EC 2.6.1.9). Catalysed by histidinol-phosphate aminotransferase: SAMSHR1132_06690, SAMSHR1132_25040.
  D-Phenylalanine <=> Phenylpyruvate. D-Phenylalanine + 2-Oxoglutarate <=> Phenylpyruvate + D-Glutamate (R01582, EC 2.6.1.21). Catalysed by D-alanine transaminase: SAMSHR1132_16000.
